Pathway: Alanine, aspartate and glutamate metabolism - Agrilus planipennis (emerald ash borer)
KEGG pathway apln00250
Organism: Agrilus planipennis (emerald ash borer) (Eukaryotes > Animals > Insects > Coleoptera)
Genes are placed on KEGG's reference pathway by orthology. The organism may not use every step.
Class: Metabolism > Amino acid metabolism

GABA (gamma-Aminobutyrate) shunt (module M00027, complete in this genome)
(1) L-Glutamate => 4-Aminobutanoate. L-Glutamate <=> 4-Aminobutanoate + CO2 (R00261, EC 4.1.1.15). Catalysed by glutamate decarboxylase: 108739428.
(2) 4-Aminobutanoate <=> Succinate semialdehyde. 4-Aminobutanoate + 2-Oxoglutarate <=> Succinate semialdehyde + L-Glutamate (R01648, EC 2.6.1.19). Catalysed by 4-aminobutyrate aminotransferase / (S)-3-amino-2-methylpropionate transaminase: 112906462, 108734546, 108734547.
(3) Succinate semialdehyde => Succinate. Succinate semialdehyde + NAD+ + H2O <=> Succinate + NADH + H+ (R00713, EC 1.2.1.24). Catalysed by succinate-semialdehyde dehydrogenase: Ssadh (108736175).

Further reactions
- L-Glutamate <=> Ammonia + 2-Oxoglutarate. L-Glutamate + NAD+ + H2O <=> 2-Oxoglutarate + Ammonia + NADH + H+ (R00243, EC 1.4.1.3). Catalysed by glutamate dehydrogenase (NAD(P)+): Gdh (108732292), 108732293, 108733904.
- L-Glutamine + 2-Oxoglutarate => L-Glutamate. 2 L-Glutamate + NAD+ <=> L-Glutamine + 2-Oxoglutarate + NADH + H+ (R00093, EC 1.4.1.14). Catalysed by glutamate synthase (NADH): 108732952.
- L-Glutamate <=> Ammonia + 2-Oxoglutarate. L-Glutamate + NADP+ + H2O <=> 2-Oxoglutarate + Ammonia + NADPH + H+ (R00248, EC 1.4.1.3). Catalysed by glutamate dehydrogenase (NAD(P)+): Gdh, 108732293, 108733904.
- L-Glutamate => L-Glutamine. ATP + L-Glutamate + Ammonia <=> ADP + Orthophosphate + L-Glutamine (R00253, EC 6.3.1.2). Catalysed by glutamine synthetase: 108736647, Gs2 (108736781).
- L-Glutamine => Ammonia + L-Glutamate. L-Glutamine + H2O <=> L-Glutamate + Ammonia (R00256, EC 6.3.5.5). Catalysed by carbamoyl-phosphate synthase / aspartate carbamoyltransferase / dihydroorotase: rudimentary (108745207).
- L-Glutamine => Carbamoyl phosphate. 2 ATP + L-Glutamine + HCO3- + H2O <=> 2 ADP + Orthophosphate + L-Glutamate + Carbamoyl phosphate (R00575, EC 6.3.5.5). Catalysed by carbamoyl-phosphate synthase / aspartate carbamoyltransferase / dihydroorotase: rudimentary.
- 2-Oxoglutaramate => 2-Oxoglutarate. 2-Oxoglutaramate + H2O <=> 2-Oxoglutarate + Ammonia (R00269, EC 3.5.1.3). Catalysed by omega-amidase: 108740474, 108740476.
- L-Glutamine => D-Glucosamine 6-phosphate. L-Glutamine + D-Fructose 6-phosphate <=> L-Glutamate + D-Glucosamine 6-phosphate (R00768, EC 2.6.1.16). Catalysed by glutamine---fructose-6-phosphate transaminase (isomerizing): 108735348.
- L-Glutamine => 5-Phosphoribosylamine. 5-Phosphoribosylamine + Diphosphate + L-Glutamate <=> L-Glutamine + 5-Phospho-alpha-D-ribose 1-diphosphate + H2O (R01072, EC 2.4.2.14). Catalysed by amidophosphoribosyltransferase: 108738576, 108744889.
- (S)-1-Pyrroline-5-carboxylate <=> L-Glutamate. (S)-1-Pyrroline-5-carboxylate + NAD+ + 2 H2O <=> L-Glutamate + NADH + H+ (R00707, EC 1.2.1.88). Catalysed by 1-pyrroline-5-carboxylate dehydrogenase: 108744382, 108744395.
- (S)-1-Pyrroline-5-carboxylate <=> L-Glutamate. (S)-1-Pyrroline-5-carboxylate + NADP+ + 2 H2O <=> L-Glutamate + NADPH + H+ (R00708, EC 1.2.1.88). Catalysed by 1-pyrroline-5-carboxylate dehydrogenase: 108744382, 108744395.
- L-Alanine <=> Pyruvate. L-Alanine + 2-Oxoglutarate <=> Pyruvate + L-Glutamate (R00258, EC 2.6.1.2). Catalysed by alanine transaminase: 108744664, 108744665.
- L-Alanine => Pyruvate. L-Alanine + Glyoxylate <=> Pyruvate + Glycine (R00369, EC 2.6.1.44). Catalysed by alanine-glyoxylate transaminase / (R)-3-amino-2-methylpropionate-pyruvate transaminase: 108744729, 108744670; alanine-glyoxylate transaminase / serine-glyoxylate transaminase / serine-pyruvate transaminase: 108738087, 108738088, 108738078.
- 2-Oxosuccinamate => Oxaloacetate. 2-Oxosuccinamate + H2O <=> Oxaloacetate + Ammonia (R00348, EC 3.5.1.3). Catalysed by omega-amidase: 108740474, 108740476.
- L-Aspartate <=> Oxaloacetate. L-Aspartate + 2-Oxoglutarate <=> Oxaloacetate + L-Glutamate (R00355, EC 2.6.1.1). Catalysed by aspartate aminotransferase, cytoplasmic: 108735591, 108741316; aspartate aminotransferase, mitochondrial: Got2 (108739821).
- D-Aspartate => Oxaloacetate. D-Aspartate + H2O + Oxygen <=> Oxaloacetate + Ammonia + Hydrogen peroxide (R00359, EC 1.4.3.1). Catalysed by D-aspartate oxidase: 108740105.
- L-Asparagine => L-Aspartate. L-Asparagine + H2O <=> L-Aspartate + Ammonia (R00485, EC 3.5.1.1). Catalysed by L-asparaginase / beta-aspartyl-peptidase: 108734882, 108732801, 108734885.
- L-Aspartate <=> L-Asparagine. ATP + L-Aspartate + L-Glutamine + H2O <=> AMP + Diphosphate + L-Asparagine + L-Glutamate (R00578, EC 6.3.5.4). Catalysed by asparagine synthase (glutamine-hydrolysing): 108742176, 108742177.
- L-Aspartate => N6-(1,2-Dicarboxyethyl)-AMP. GTP + IMP + L-Aspartate <=> GDP + Orthophosphate + N6-(1,2-Dicarboxyethyl)-AMP (R01135, EC 6.3.4.4). Catalysed by adenylosuccinate synthase: 108738655.
- N6-(1,2-Dicarboxyethyl)-AMP => Fumarate. N6-(1,2-Dicarboxyethyl)-AMP <=> Fumarate + AMP (R01083, EC 4.3.2.2). Catalysed by adenylosuccinate lyase: 112906469, 108737825.
- L-Aspartate => N-Carbamoyl-L-aspartate. Carbamoyl phosphate + L-Aspartate <=> Orthophosphate + N-Carbamoyl-L-aspartate (R01397, EC 2.1.3.2). Catalysed by carbamoyl-phosphate synthase / aspartate carbamoyltransferase / dihydroorotase: rudimentary.

Compounds on the reference map, across all species
Ammonia; Pyruvate; L-Glutamate; 2-Oxoglutarate; Oxaloacetate; L-Alanine; Succinate; L-Aspartate; L-Glutamine; Fumarate; L-Asparagine; Citrate; Carbamoyl phosphate; Succinate semialdehyde; 4-Aminobutanoate; D-Glucosamine 6-phosphate; D-Aspartate; N-Carbamoyl-L-aspartate; 2-Oxoglutaramate; N-Acetyl-L-aspartate; 2-Oxosuccinamate; 5-Phosphoribosylamine; N-(L-Arginino)succinate; N6-(1,2-Dicarboxyethyl)-AMP; (S)-1-Pyrroline-5-carboxylate; N-Acetylaspartylglutamate; beta-Citryl-L-glutamate; N-Acetylaspartylglutamylglutamate

Modules complete in this genome
- GABA (gamma-Aminobutyrate) shunt (M00027)

Related pathways
- Glycolysis / Gluconeogenesis; Citrate cycle (TCA cycle); Arginine biosynthesis; Purine metabolism; Pyrimidine metabolism; Glycine, serine and threonine metabolism; Arginine and proline metabolism; Histidine metabolism; beta-Alanine metabolism; D-Amino acid metabolism; Glutathione metabolism; Amino sugar and nucleotide sugar metabolism; Pyruvate metabolism; Glyoxylate and dicarboxylate metabolism; Butanoate metabolism; Nicotinate and nicotinamide metabolism; Pantothenate and CoA biosynthesis; Porphyrin metabolism; Nitrogen metabolism
